Organism: Gynuella sunshinyii YC6258, genome GCF_000940805.1 (Gammaproteobacteria); 1 of 2 orthologous groups of one pathway present.

- AsnB, Asparagine synthetase B (glutamine-hydrolyzing) (COG0367; EC 6.3.5.4): YC6258_RS20275 (WP_044618536.1, 665 aa)
  L-aspartate + L-glutamine + ATP + H2O = L-asparagine + L-glutamate + AMP + diphosphate + H(+)
Not found in this genome: AsnA (COG2502)

Pathway or system: Asparagine biosynthesis.
